Organism: Mus musculus (translated from human by orthology)
Evidence: text mining, prediction, high-throughput screens or automatic expansion of pathway diagrams; not curated as such by hand

Text-mined or predicted regulation:
- Tp53 (Cellular tumor antigen p53) induces transcription of [this gene product] [ExTRI, PAZAR, DoRothEA confidence D; PMID 22253229]
- Transcription factors without a cited paper, each regulates transcription of [this gene product]: Cebpa, Ctcf, Esr1, Fos, Foxa1, Gata2, Hnf4a, Mitf, Sox2, Stat1 [PAZAR, DoRothEA confidence D]; E2f4, Sp1 [RegNetwork, TRED, DoRothEA confidence D]; Ep300 [ENCODE-distal]

Target: Col4a1
Identifier: P02463
Protein name: Collagen alpha-1(IV) chain